Pyridoxine 5'-phosphate biosynthesis in Streptomyces caatingaensis

Class: Cofactor biosynthesis. Proteins placed by automatic annotation (unreviewed entries).

Sub-pathway: pyridoxine 5'-phosphate from D-erythrose 4-phosphate
Step 3 of 5: phosphoserine transaminase (EC 2.6.1.52). Genes: serC (AC230_14200, A0A0K9XEK2)
  O-phospho-L-serine + 2-oxoglutarate = 3-phosphooxypyruvate + L-glutamate [RHEA:14329]
  4-(phosphooxy)-L-threonine + 2-oxoglutarate = (R)-3-hydroxy-2-oxo-4-phosphooxybutanoate + L-glutamate [RHEA:16573]
